Organism: Roseobacter litoralis Och 149, genome GCF_000154785.2 (Alphaproteobacteria); 4 of 4 orthologous groups of one pathway present.

- SerA, Phosphoglycerate dehydrogenase (COG0111; EC 1.1.1.95): RLO149_RS04080 (WP_013960800.1, 346 aa), RLO149_RS17385 (WP_013963407.1, 310 aa), RLO149_RS21575 (WP_013964202.1, 531 aa)
  (2R)-3-phosphoglycerate + NAD(+) = 3-phosphooxypyruvate + NADH + H(+)
- SerC, Phosphoserine aminotransferase (COG1932; EC 2.6.1.52): RLO149_RS21570 (WP_013964201.1, 387 aa)
  (1) O-phospho-L-serine + 2-oxoglutarate = 3-phosphooxypyruvate + L-glutamate. (2) 4-(phosphooxy)-L-threonine + 2-oxoglutarate = (R)-3-hydroxy-2-oxo-4-phosphooxybutanoate + L-glutamate
- SerB, Phosphoserine phosphatase (COG0560; EC 3.1.3.3): RLO149_RS19770 (WP_013963853.1, 318 aa), RLO149_RS21335 (WP_013964161.1, 291 aa)
  (1) O-phospho-L-serine + H2O = L-serine + phosphate. (2) O-phospho-D-serine + H2O = D-serine + phosphate
- GlyA, Glycine/serine hydroxymethyltransferase (COG0112; EC 2.1.2.1): RLO149_RS02200 (WP_013960416.1, 431 aa), RLO149_RS17830 (WP_013963481.1, 429 aa)
  (6R)-5,10-methylene-5,6,7,8-tetrahydrofolate + glycine + H2O = (6S)-5,6,7,8-tetrahydrofolate + L-serine

Pathway or system: Serine biosynthesis.
